Drought escape (DE) via ABA-independent pathway

Organism: Arachis hypogaea
Source: Plant Reactome R-AHY-9928946

Inferred computationally, by protein orthology, from the curated rice pathway; names of forms and residue numbers follow that pathway's proteins.

Parent pathway: Mild drought

Steps:

Reaction 1: Expression of Hd1 (ABA-independent)
Outputs: Homologues of Hd1
Compartment: nucleoplasm
Where:
  Homologues of Hd1 = any of LOC112784019, LOC112797975, arahy.Tifrunner.gnm2.ann2.Ah14g495000, arahy.Tifrunner.gnm2.ann2.Ah10g369200

Members (4): LOC112784019, LOC112797975, arahy.Tifrunner.gnm2.ann2.Ah10g369200, arahy.Tifrunner.gnm2.ann2.Ah14g495000